Pentose and glucuronate interconversions - Spermophilus citellus (European ground squirrel)
KEGG pathway scil00040
Organism: Spermophilus citellus (European ground squirrel)
Genes are placed on KEGG's reference pathway by orthology. The organism may not use every step.
Only part of this genome's gene assignments is listed here.
Class: Metabolism > Carbohydrate metabolism

[Reactions]
- UDP-glucose <=> UDP-glucuronate. UDP-glucose + H2O + 2 NAD+ <=> UDP-glucuronate + 2 NADH + 2 H+ (R00286, EC 1.1.1.22). Catalysed by UDPglucose 6-dehydrogenase: UGDH (308655091).
- D-Glucuronate <=> L-Gulonate. L-Gulonate + NADP+ <=> D-Glucuronate + NADPH + H+ (R01481, EC 1.1.1.2). Catalysed by alcohol dehydrogenase (NADP+): AKR1A1 (308656152).
- D-Xylulose <=> D-Xylulose 5-phosphate. ATP + D-Xylulose <=> ADP + D-Xylulose 5-phosphate (R01639, EC 2.7.1.17). Catalysed by xylulokinase: XYLB (308644750).
- Xylitol <=> D-Xylose. Xylitol + NADP+ <=> D-Xylose + NADPH + H+ (R01431, EC 1.1.1.21). Catalysed by aldehyde reductase: LOC308638723 (308638723), AKR1B1 (308644045), AKR1B10 (308644763), LOC308647645 (308647645).
- D-Ribulose <=> D-Ribulose 5-phosphate. ATP + D-Ribulose <=> ADP + D-Ribulose 5-phosphate (R01526, EC 2.7.1.47). Catalysed by D-ribulokinase: FGGY (308657333).
- L-Arabitol <=> L-Arabinose. L-Arabitol + NAD+ <=> L-Arabinose + NADH + H+ (R01758, EC 1.1.1.21). Catalysed by aldehyde reductase: LOC308638723, AKR1B1, AKR1B10, LOC308647645.
- L-Arabitol <=> L-Arabinose. L-Arabitol + NADP+ <=> L-Arabinose + NADPH + H+ (R01759, EC 1.1.1.21). Catalysed by aldehyde reductase: LOC308638723, AKR1B1, AKR1B10, LOC308647645.
